# THAP9
Organism: Homo sapiens
Evidence: text mining, prediction, high-throughput screens or automatic expansion of pathway diagrams; not curated as such by hand
Identifier: Q9H5L6
Protein name: DNA transposase THAP9

Text-mined or predicted regulation:
1. Transcription factors without a cited paper, each regulates transcription of THAP9: ETS1, FOS, MITF, SPI1, STAT1 [PAZAR, DoRothEA confidence D]; FOXA1 [HOCOMOCO, JASPAR, PAZAR, DoRothEA confidence C]; ZNF318 [ReMap, DoRothEA confidence D]